A KEGG organism pathway
Organism: Deinococcus grandis (Prokaryotes > Bacteria > Deinococcota > Deinococcus)
Genes are placed on KEGG's reference pathway by orthology. The organism may not use every step.

Reactions:
UDP-N-acetyl-alpha-D-glucosamine => UDP-N-acetyl-3-(1-carboxyvinyl)-D-glucosamine. Phosphoenolpyruvate + UDP-N-acetyl-alpha-D-glucosamine <=> UDP-N-acetyl-3-(1-carboxyvinyl)-D-glucosamine + Orthophosphate (R00660, EC 2.5.1.7). Catalysed by UDP-N-acetylglucosamine 1-carboxyvinyltransferase: murA (DEGR_27130).
UDP-N-acetyl-3-(1-carboxyvinyl)-D-glucosamine => UDP-N-acetylmuramate. UDP-N-acetylmuramate + NAD+ <=> UDP-N-acetyl-3-(1-carboxyvinyl)-D-glucosamine + NADH + H+ (R03191, EC 1.3.1.98). Catalysed by UDP-N-acetylmuramate dehydrogenase: murB (DEGR_18860).
UDP-N-acetylmuramate => UDP-N-acetylmuramoyl-L-alanine. ATP + UDP-N-acetylmuramate + L-Alanine <=> ADP + Orthophosphate + UDP-N-acetylmuramoyl-L-alanine (R03193, EC 6.3.2.8). Catalysed by UDP-N-acetylmuramate--alanine ligase: murC (DEGR_18850).
UDP-N-acetylmuramoyl-L-alanine => UDP-N-acetylmuramoyl-L-alanyl-D-glutamate. ATP + UDP-N-acetylmuramoyl-L-alanine + D-Glutamate <=> ADP + Orthophosphate + UDP-N-acetylmuramoyl-L-alanyl-D-glutamate (R02783, EC 6.3.2.9). Catalysed by UDP-N-acetylmuramoylalanine--D-glutamate ligase: murD (DEGR_10630).
UDP-N-acetylmuramoyl-L-alanyl-gamma-D-glutamyl-L-lysine + D-Alanyl-D-alanine => UDPMurNAc(oyl-L-Ala-D-gamma-Glu-L-Lys-D-Ala-D-Ala). ATP + UDP-N-acetylmuramoyl-L-alanyl-gamma-D-glutamyl-L-lysine + D-Alanyl-D-alanine <=> ADP + Orthophosphate + UDPMurNAc(oyl-L-Ala-D-gamma-Glu-L-Lys-D-Ala-D-Ala) (R04573, EC 6.3.2.10). Catalysed by UDP-N-acetylmuramoyl-tripeptide--D-alanyl-D-alanine ligase: DEGR_23570.
UDPMurNAc(oyl-L-Ala-D-gamma-Glu-L-Lys-D-Ala-D-Ala) + di-trans,poly-cis-Undecaprenyl phosphate => MurAc(oyl-L-Ala-D-gamma-Glu-L-Lys-D-Ala-D-Ala)-diphospho-undecaprenol. UDPMurNAc(oyl-L-Ala-D-gamma-Glu-L-Lys-D-Ala-D-Ala) + di-trans,poly-cis-Undecaprenyl phosphate <=> UMP + MurAc(oyl-L-Ala-D-gamma-Glu-L-Lys-D-Ala-D-Ala)-diphospho-undecaprenol (R05629, EC 2.7.8.13). Catalysed by phospho-N-acetylmuramoyl-pentapeptide-transferase: mraY (DEGR_20130).
MurAc(oyl-L-Ala-D-gamma-Glu-L-Lys-D-Ala-D-Ala)-diphospho-undecaprenol => Undecaprenyl-diphospho-N-acetylmuramoyl-(N-acetylglucosamine)-L-alanyl-gamma-D-glutamyl-L-lysyl-D-alanyl-D-alanine. MurAc(oyl-L-Ala-D-gamma-Glu-L-Lys-D-Ala-D-Ala)-diphospho-undecaprenol + UDP-N-acetyl-alpha-D-glucosamine <=> Undecaprenyl-diphospho-N-acetylmuramoyl-(N-acetylglucosamine)-L-alanyl-gamma-D-glutamyl-L-lysyl-D-alanyl-D-alanine + UDP (R05662, EC 2.4.1.227). Catalysed by UDP-N-acetylglucosamine--N-acetylmuramyl-(pentapeptide) pyrophosphoryl-undecaprenol N-acetylglucosamine transferase: murG (DEGR_18840).
UDP-N-acetylmuramoyl-L-alanyl-D-glutamate => UDP-N-acetylmuramoyl-L-alanyl-gamma-D-glutamyl-meso-2,6-diaminopimelate. ATP + UDP-N-acetylmuramoyl-L-alanyl-D-glutamate + meso-2,6-Diaminoheptanedioate <=> ADP + Orthophosphate + UDP-N-acetylmuramoyl-L-alanyl-gamma-D-glutamyl-meso-2,6-diaminopimelate (R02788, EC 6.3.2.13). Catalysed by UDP-N-acetylmuramoyl-L-alanyl-D-glutamate--2,6-diaminopimelate ligase: murE (DEGR_28990).
UDP-N-acetylmuramoyl-L-alanyl-gamma-D-glutamyl-meso-2,6-diaminopimelate + D-Alanyl-D-alanine => UDP-N-acetylmuramoyl-L-alanyl-D-glutamyl-6-carboxy-L-lysyl-D-alanyl-D-alanine. ATP + UDP-N-acetylmuramoyl-L-alanyl-gamma-D-glutamyl-meso-2,6-diaminopimelate + D-Alanyl-D-alanine <=> ADP + Orthophosphate + UDP-N-acetylmuramoyl-L-alanyl-D-glutamyl-6-carboxy-L-lysyl-D-alanyl-D-alanine (R04617, EC 6.3.2.10). Catalysed by UDP-N-acetylmuramoyl-tripeptide--D-alanyl-D-alanine ligase: DEGR_23570.
UDP-N-acetylmuramoyl-L-alanyl-D-glutamyl-6-carboxy-L-lysyl-D-alanyl-D-alanine + di-trans,poly-cis-Undecaprenyl phosphate => Undecaprenyl-diphospho-N-acetylmuramoyl-L-alanyl-D-glutamyl-meso-2,6-diaminopimeloyl-D-alanyl-D-alanine. UDP-N-acetylmuramoyl-L-alanyl-D-glutamyl-6-carboxy-L-lysyl-D-alanyl-D-alanine + di-trans,poly-cis-Undecaprenyl phosphate <=> UMP + Undecaprenyl-diphospho-N-acetylmuramoyl-L-alanyl-D-glutamyl-meso-2,6-diaminopimeloyl-D-alanyl-D-alanine (R05630, EC 2.7.8.13). Catalysed by phospho-N-acetylmuramoyl-pentapeptide-transferase: mraY.
Undecaprenyl-diphospho-N-acetylmuramoyl-L-alanyl-D-glutamyl-meso-2,6-diaminopimeloyl-D-alanyl-D-alanine => Undecaprenyl-diphospho-N-acetylmuramoyl-(N-acetylglucosamine)-L-alanyl-D-glutamyl-meso-2,6-diaminopimeloyl-D-alanyl-D-alanine. Undecaprenyl-diphospho-N-acetylmuramoyl-L-alanyl-D-glutamyl-meso-2,6-diaminopimeloyl-D-alanyl-D-alanine + UDP-N-acetyl-alpha-D-glucosamine <=> Undecaprenyl-diphospho-N-acetylmuramoyl-(N-acetylglucosamine)-L-alanyl-D-glutamyl-meso-2,6-diaminopimeloyl-D-alanyl-D-alanine + UDP (R05032, EC 2.4.1.227). Catalysed by UDP-N-acetylglucosamine--N-acetylmuramyl-(pentapeptide) pyrophosphoryl-undecaprenol N-acetylglucosamine transferase: murG.
UDP-N-acetyl-3-(1-carboxyvinyl)-D-glucosamine => UDP-N-acetylmuramate. UDP-N-acetylmuramate + NADP+ <=> UDP-N-acetyl-3-(1-carboxyvinyl)-D-glucosamine + NADPH + H+ (R03192, EC 1.3.1.98). Catalysed by UDP-N-acetylmuramate dehydrogenase: murB.
D-Alanine <=> D-Alanyl-D-alanine. ATP + 2 D-Alanine <=> ADP + Orthophosphate + D-Alanyl-D-alanine (R01150, EC 6.3.2.4). Catalysed by D-alanine-D-alanine ligase: ddl (DEGR_25680).
di-trans,poly-cis-Undecaprenyl diphosphate => di-trans,poly-cis-Undecaprenyl phosphate. di-trans,poly-cis-Undecaprenyl diphosphate + H2O <=> di-trans,poly-cis-Undecaprenyl phosphate + Orthophosphate (R05627, EC 3.6.1.27). Catalysed by undecaprenyl-diphosphatase: uppP (DEGR_18200).

Other genes on the map:
DEGR_16990: hypothetical protein [K05366; EC 2.4.99.28, 3.4.16.4]
DEGR_28870: hypothetical protein [K05366; EC 2.4.99.28, 3.4.16.4]
DEGR_10620: cell division protein FtsW [K03588; EC 2.4.99.28]
DEGR_03150: rod shape-determining protein RodA [K05837; EC 2.4.99.28]
DEGR_17310: penicillin-binding protein 2 [K05515; EC 3.4.16.4]
DEGR_10090: penicillin-binding protein 2 [K03587; EC 3.4.16.4]
DEGR_38290: penicillin-binding protein 2 [K03587; EC 3.4.16.4]
DEGR_05410: D-alanyl-D-alanine carboxypeptidase [K07259; EC 3.4.16.4, 3.4.21.-]

Compounds on the reference map, across all species:
UDP-N-acetyl-alpha-D-glucosamine; D-Alanine; trans,trans-Farnesyl diphosphate; UDP-N-acetylmuramoyl-L-alanyl-D-glutamate; D-Alanyl-D-alanine; UDP-N-acetylmuramate; UDP-N-acetylmuramoyl-L-alanine; di-trans,poly-cis-Undecaprenyl diphosphate; UDP-N-acetyl-3-(1-carboxyvinyl)-D-glucosamine; UDPMurNAc(oyl-L-Ala-D-gamma-Glu-L-Lys-D-Ala-D-Ala); MurAc(oyl-L-Ala-D-gamma-Glu-L-Lys-D-Ala-D-Ala)-diphospho-undecaprenol; UDP-N-acetylmuramoyl-L-alanyl-gamma-D-glutamyl-meso-2,6-diaminopimelate; UDP-N-acetylmuramoyl-L-alanyl-D-glutamyl-6-carboxy-L-lysyl-D-alanyl-D-alanine; UDP-N-acetylmuramoyl-L-alanyl-gamma-D-glutamyl-L-lysine; Undecaprenyl-diphospho-N-acetylmuramoyl-(N-acetylglucosamine)-L-alanyl-gamma-D-glutamyl-L-lysyl-D-alanyl-D-alanine; Undecaprenyl-diphospho-N-acetylmuramoyl-(N-acetylglucosamine)-L-alanyl-D-isoglutaminyl-L-lysyl-D-alanyl-D-alanine; Undecaprenyl-diphospho-N-acetylmuramoyl-(N-acetylglucosamine)-L-alanyl-D-isoglutaminyl-L-lysyl-(glycyl)5-D-alanyl-D-alanine; Crosslinked peptidoglycan; Undecaprenyl-diphospho-N-acetylmuramoyl-L-alanyl-D-glutamyl-meso-2,6-diaminopimeloyl-D-alanyl-D-alanine; Undecaprenyl-diphospho-N-acetylmuramoyl-(N-acetylglucosamine)-L-alanyl-D-glutamyl-meso-2,6-diaminopimeloyl-D-alanyl-D-alanine; Undecaprenyl-diphospho-N-acetylmuramoyl-(N-acetylglucosamine)-L-alanyl-D-isoglutaminyl-L-lysyl-(glycyl)-D-alanyl-D-alanine; Undecaprenyl-diphospho-N-acetylmuramoyl-(N-acetylglucosamine)-L-alanyl-D-isoglutaminyl-L-lysyl-(glycyl)3-D-alanyl-D-alanine; Undecaprenyl-diphospho-N-acetylmuramoyl-(N-acetylglucosamine)-L-alanyl-gamma-D-glutamyl-L-lysyl-(L-alanyl-L-alanyl)-D-alanyl-D-alanine; Undecaprenyl-diphospho-N-acetylmuramoyl-(N-acetylglucosamine)-L-alanyl-gamma-D-glutamyl-L-lysyl-(L-alanyl)-D-alanyl-D-alanine; di-trans,poly-cis-Undecaprenyl phosphate; di-trans,poly-cis-Undecaprenol; UDP-N-acetyl-alpha-D-muramoyl-L-alanyl-L-glutamate

Name of this pathway: Peptidoglycan biosynthesis - Deinococcus grandis
KEGG pathway dga00550
Class: Metabolism > Glycan biosynthesis and metabolism

Peptidoglycan is a macromolecule made of long aminosugar strands cross-linked by short peptides. It forms the cell wall in bacteria surrounding the cytoplasmic membrane. The glycan strands are typically comprised of repeating N-acetylglucosamine (GlcNAc) and N-acetylmuramic acid (MurNAc) disaccharides. Each MurNAc is linked to a peptide of three to five amino acid residues. Disaccharide subunits are first assembled on the cytoplasmic side of the bacterial membrane on a polyisoprenoid anchor (lipid I and II). Polymerization of disaccharide subunits by transglycosylases and cross-linking of glycan strands by transpeptidases occur on the other side of the membrane. Bacterial cell wall biosynthesis inhibitors form a major class of antibiotics.

Related pathways:
D-Amino acid metabolism; Amino sugar and nucleotide sugar metabolism; Terpenoid backbone biosynthesis
